Organism: Fusarium poae. Proteins placed by automatic annotation (unreviewed entries).

Sub-pathway: (4-hydroxyphenyl)pyruvate from prephenate (NADP(+) route)
Step 1 of 1: prephenate dehydrogenase (NADP(+)) (EC 1.3.1.13). Genes: FPOA_06005 (A0A1B8AYM0)
  prephenate + NADP(+) = 3-(4-hydroxyphenyl)pyruvate + CO2 + NADPH [RHEA:21640]

Pathway: L-tyrosine biosynthesis (amino-acid biosynthesis) in Fusarium poae.
